Viral life cycle - HIV-1 - Shewanella sp. FDAARGOS_354
KEGG pathway shf03250
Organism: Shewanella sp. FDAARGOS_354 (Prokaryotes > Bacteria > other Gammaproteobacteria > Shewanella)
Genes are placed on KEGG's reference pathway by orthology. The organism may not use every step.
Class: Genetic Information Processing > Information processing in viruses

Genes
* CEQ32_08675: peptidylprolyl isomerase [K03767; EC 5.2.1.8]
* CEQ32_20405: peptidylprolyl isomerase [K03767; EC 5.2.1.8]
